# Other glycan degradation - Clavibacter zhangzhiyongii
KEGG pathway czh00511
Organism: Clavibacter zhangzhiyongii (Prokaryotes > Bacteria > Actinomycetota > Clavibacter)
Projected from a reference pathway through KEGG orthologs, so not all of it need apply to this organism.
Class: Metabolism > Glycan biosynthesis and metabolism

Genes:
  H9X71_10610: DUF4981 domain-containing protein [K01190; EC 3.2.1.23]
  H9X71_10760: beta-N-acetylhexosaminidase [K12373; EC 3.2.1.52]
